Taurine and hypotaurine metabolism - Roseivirga spongicola
KEGG pathway rsr00430
Organism: Roseivirga spongicola (Prokaryotes > Bacteria > Bacteroidota > Roseivirga)
Projected from a reference pathway through KEGG orthologs, so not all of it need apply to this organism.
Class: Metabolism > Metabolism of other amino acids

## Reactions
Taurine => 5-L-Glutamyl-taurine. (5-L-Glutamyl)-peptide + Taurine <=> Peptide + 5-L-Glutamyl-taurine (R01687, EC 2.3.2.2). Catalysed by gamma-glutamyltranspeptidase / glutathione hydrolase: ggt (T7867_17140).
L-Alanine <=> Pyruvate. L-Alanine + NAD+ + H2O <=> Pyruvate + Ammonia + NADH + H+ (R00396, EC 1.4.1.1). Catalysed by alanine dehydrogenase: T7867_01265, ald (T7867_19235).
